A KEGG organism pathway
Organism: Borreliella afzelii Tom3107 (Prokaryotes > Bacteria > Spirochaetota > Borreliella)
Genes are placed on KEGG's reference pathway by orthology. The organism may not use every step.

Genes
P612_02540: preprotein translocase subunit SecY [K03076]
P612_01970: preprotein translocase subunit SecE [K03073]
P612_00265: preprotein translocase subunit SecG [K03075]
P612_03375: preprotein translocase subunit SecD [K03072]
P612_03380: preprotein translocase subunit SecF [K03074]
P612_03370: membrane protein [K03210]
P612_02240: insertase [K03217]
secA (P612_00755): preprotein translocase subunit SecA [K03070; EC 7.4.2.8]
P612_03585: signal recognition particle [K03106; EC 3.6.5.4]
P612_00375: cell division protein FtsY [K03110]
P612_00150: signal peptidase [K03100; EC 3.4.21.89]
P612_00155: signal peptidase [K03100; EC 3.4.21.89]
P612_01320: signal peptidase [K03100; EC 3.4.21.89]
lspA (P612_02405): signal peptidase II [K03101; EC 3.4.23.36]

This pathway is Protein export - Borreliella afzelii Tom3107.
KEGG pathway baft03060
Class: Genetic Information Processing > Folding, sorting and degradation
